Regulation of PD-L1(CD274) Post-translational modification

Organism: Dictyostelium discoideum
Source: Reactome R-DDI-9909615

Inferred computationally, by protein orthology, from the curated human pathway; names of forms and residue numbers follow that pathway's proteins.

Evidence (PubMed): 34829931, 29160310, 35385574, 35132224, 30442814, 30728908, 34315872, 37554324, 33413496, 27572267, 30118680

Part of: Regulation of PD-L1(CD274) expression
Sub-pathways:
- SPOP-mediated proteasomal degradation of PD-L1(CD274)

Genes (sub-pathways included) (44): DDB_G0279425, adrm1-1, cdk1, culC, cycA, cycD, psmA1, psmA2, psmA3, psmA4, psmA5, psmA6, psmA7, psmB2, psmB3, psmB4-1, psmB5, psmB6, psmB7, psmC1, psmC2, psmC3, psmC4, psmC5, psmC6, psmD1, psmD11, psmD12, psmD13, psmD14, psmD2, psmD3, psmD6, psmD7, psmD8-1, rbx1, ubqB, ubqD, ubqF, ubqG, ubqH, ubqI, ubqJ, ubqO